Organism: Enterococcus phoeniculicola ATCC BAA-412. Proteins placed by automatic annotation (unreviewed entries).

Sub-pathway: phenylpyruvate from prephenate
Step 1 of 1: prephenate dehydratase (EC 4.2.1.51). Genes: pheA (UC3_01026, R3WWR6)
  prephenate + H(+) = 3-phenylpyruvate + CO2 + H2O [RHEA:21648]

Pathway: L-phenylalanine biosynthesis (amino-acid biosynthesis) in Enterococcus phoeniculicola ATCC BAA-412.
